Integrated stress response (ISR) signaling pathway - Brevibacillus laterosporus
KEGG pathway blr04156
Organism: Brevibacillus laterosporus (Prokaryotes > Bacteria > Bacilli > Brevibacillus)
The steps and any description are KEGG's general ones. This genome's genes are matched to them by orthology.
Class: Cellular Processes > Cell growth and death

Genes:
* trnM1 (BRLA_c003630): tRNA-Met [K14230]
* trnM2 (BRLA_c003660): tRNA-Met [K14230]
* trnM3 (BRLA_c004610): tRNA-Met [K14230]
* trnM4 (BRLA_c004650): tRNA-Met [K14230]
* trnM5 (BRLA_c007650): tRNA-Met [K14230]
* trnM6 (BRLA_c014410): tRNA-Met [K14230]
* trnM7 (BRLA_c037420): tRNA-Met [K14230]
* trnM8 (BRLA_c038600): tRNA-Met [K14230]
* dnaK (BRLA_c013940): chaperone protein DnaK [K04043]
* groL (BRLA_c004480): chaperonin GroL [K04077; EC 5.6.1.7]
